# Cell cycle organisation > cell cycle control > regulation > MuvB/DREAM regulatory complexes

Organism: Malus domestica
Source: MapMan bin assignment (PLAZA 5.0)

Cell cycle organisation > cell cycle control > regulation > MuvB/DREAM regulatory complexes > component ALY (4):
- MD04G1203700
- MD12G1217500
- MD13G1170900
- MD16G1172600

Cell cycle organisation > cell cycle control > regulation > MuvB/DREAM regulatory complexes > component LIN52-like (3):
MD10G1139500, MD06G1009100, MD05G1134400

Cell cycle organisation > cell cycle control > regulation > MuvB/DREAM regulatory complexes > component TCX5/6 (4):
- MD15G1096100
- MD02G1043000
- MD15G1181800
- MD08G1116500

Cell cycle organisation > cell cycle control > regulation > MuvB/DREAM regulatory complexes > E2F-DP dimer (8):
MD08G1013800, MD07G1308600, MD11G1172700, MD04G1126400, MD01G1235700, MD03G1152700, MD12G1037100, MD14G1036100

Identifier: 13.1.2.1
Parent bin: Cell cycle organisation > cell cycle control > regulation
Child terms with annotated genes: Cell cycle organisation > cell cycle control > regulation > MuvB/DREAM regulatory complexes > component ALY (4); Cell cycle organisation > cell cycle control > regulation > MuvB/DREAM regulatory complexes > component LIN52-like (3); Cell cycle organisation > cell cycle control > regulation > MuvB/DREAM regulatory complexes > component TCX5/6 (4); Cell cycle organisation > cell cycle control > regulation > MuvB/DREAM regulatory complexes > E2F-DP dimer (8)
